L-alanine degradation via dehydrogenase pathway in Microbacterium ginsengisoli

Class: Amino-acid degradation. Proteins placed by automatic annotation (unreviewed entries).

Sub-pathway: NH(3) and pyruvate from L-alanine
Step 1 of 1: alanine dehydrogenase (EC 1.4.1.1). Genes: ald (RR49_01240, A0A0F0LUZ4)
  L-alanine + NAD(+) + H2O = pyruvate + NH4(+) + NADH + H(+) [RHEA:18405]
